L-lysine degradation via saccharopine pathway in Lysobacter arseniciresistens ZS79

Class: Amino-acid degradation. Proteins placed by automatic annotation (unreviewed entries).

Sub-pathway: glutaryl-CoA from L-lysine
Step 6 of 6: dihydrolipoyllysine-residue succinyltransferase (EC 2.3.1.61). Genes: N799_10600 (A0A0A0F2A5)
  N(6)-[(R)-dihydrolipoyl]-L-lysyl-[protein] + succinyl-CoA = N(6)-[(R)-S(8)-succinyldihydrolipoyl]-L-lysyl-[protein] + CoA [RHEA:15213]
